Flagellar assembly - Priestia megaterium QM B1551
KEGG pathway bmq02040
Organism: Priestia megaterium QM B1551 (Prokaryotes > Bacteria > Bacilli > Priestia)
Derived from the reference map by orthology, which does not show that the pathway is active here.
Class: Cellular Processes > Cell motility

Genes
  fliE (BMQ_4194): flagellar hook-basal body complex protein FliE [K02408]
  fliF (BMQ_4193): flagellar M-ring protein FliF [K02409]
  fliG (BMQ_4192): flagellar motor switch protein FliG [K02410]
  fliH (BMQ_4191): flagellar assembly protein FliH [K02411]
  fliI (BMQ_4190): flagellum-specific ATP synthase [K02412; EC 7.4.2.8]
  fliJ (BMQ_4189): flagellar export protein FliJ [K02413]
  fliK (BMQ_4187): flagellar hook-length control protein, putative [K02414]
  fliL (BMQ_4183): flagellar basal body-associated protein FliL [K02415]
  fliM (BMQ_4182): flagellar motor switch protein FliM [K02416]
  fliN (BMQ_4181): flagellar motor switch protein FliN [K02417]
  fliZ (BMQ_4179): flagellar biosynthetic protein FliZ [K02418]
  fliP (BMQ_4178): flagellar biosynthetic protein FliP [K02419]
  fliQ (BMQ_4177): flagellar biosynthetic protein FliQ [K02420]
  fliR (BMQ_4176): flagellar biosynthetic protein FliR [K02421]
  flhA (BMQ_4174): flagellar biosynthesis protein FlhA [K02400]
  flhB (BMQ_4175): flagellar biosynthetic protein FlhB [K02401]
  flgB (BMQ_4196): flagellar basal-body rod protein FlgB [K02387]
  flgC (BMQ_4195): flagellar basal-body rod protein FlgC [K02388]
  flgD (BMQ_4186): flagellar hook assembly protein [K02389]
  flgE (BMQ_4185): flagellar hook protein FlgE [K02390]
  flhO (BMQ_5139): flagellar hook-basal body complex protein FlhO [K02391]
  flhP (BMQ_5138): flagellar hook-basal body complex protein FlhP [K02392]
  flgK (BMQ_5112): flagellar hook-associated protein FlgK [K02396]
  flgL (BMQ_5111): flagellar hook-associated protein FlgL [K02397]
  hag (BMQ_1093): flagellin [K02406]
  fliD (BMQ_5102): flagellar hook-associated protein FliD [K02407]
  fliS (BMQ_5101): flagellar protein FliS [K02422]
  fliS (BMQ_5120): flagellar protein FliS [K02422]
  fliT (BMQ_5100): flagellar assembly protein FliT [K02423]
  motA (BMQ_2041): chemotaxis protein MotA [K02556]
  BMQ_4817: putative flagellar motor channel protein [K02556]
  motB (BMQ_2042): chemotaxis protein MotB [K02557]
  BMQ_4816: putative flagellar motor channel protein [K02557]
  flgM (BMQ_5114): negative regulator of flagellin synthesis (anti-sigma-D factor) [K02398]
  tcyA (BMQ_0544): L-cystine import ABC transporter, L-cystine-binding protein TcyA [K02424]
  sigA (BMQ_4542): RNA polymerase sigma factor [K03086]
  rpoN (BMQ_0901): RNA polymerase sigma-54 factor [K03092]
  sigL (BMQ_5053): RNA polymerase sigma-54 factor [K03092]
  sigD (BMQ_4167): RNA polymerase sigma-D factor [K02405]
